16S rRNA modification in Heliorestis convoluta HH

Genome GCF_009649955.1 (Clostridia); 10 of 16 orthologous groups present.

- RsmA, 16S rRNA A1518 and A1519 N6-dimethyltransferase RsmA/KsgA/DIM1 (COG0030; EC 2.1.1.182): FTV88_RS11835 (WP_153725806.1, 287 aa)
- RsmB, 16S rRNA C967 or C1407 C5-methylase, RsmB/RsmF family (COG0144; EC 2.1.1.176): FTV88_RS04155 (WP_153724524.1, 372 aa), FTV88_RS08615 (WP_162007963.1, 450 aa)
- RsmD, 16S rRNA G966 N2-methylase RsmD (COG0742; EC 2.1.1.171): FTV88_RS09190 (WP_162007977.1, 184 aa)
- RsmE, 16S rRNA U1498 N3-methylase RsmE (COG1385; EC 2.1.1.193): FTV88_RS08240 (WP_162007955.1, 247 aa)
- RsmG, 16S rRNA G527 N7-methylase RsmG (COG0357; EC 2.1.1.170): FTV88_RS03780 (WP_153724467.1, 266 aa)
- RmsH, 16S rRNA C1402 N4-methylase RsmH (COG0275; EC 2.1.1.199): FTV88_RS07965 (WP_153725144.1, 312 aa)
- RsmI, 16S rRNA C1402 (ribose-2'-O) methylase RsmI (COG0313; EC 2.1.1.198): FTV88_RS11800 (WP_153725802.1, 289 aa)
- RimM, 16S rRNA maturation factor RimM (COG0806): FTV88_RS09335 (WP_153725383.1, 172 aa)
- RsuA, 16S rRNA U516 or 23S rRNA U2605 pseudouridylate synthase RsuA (COG1187; EC 5.4.99.19): FTV88_RS15315 (WP_207707975.1, 270 aa)
- YbeY, 16S rRNA maturation RNase YbeY (COG0319): FTV88_RS08195 (WP_153725188.1, 163 aa)
Not found in this genome: RsmC (COG2813), IMP4 (COG2136), Nop10 (COG2260), Tsr3 (COG2042), GAR1 (COG3277), RlmE (COG0293)
